L-valine degradation in Agrobacterium oryzihabitans

Class: Amino-acid degradation. Proteins placed by automatic annotation (unreviewed entries).

Member: 3-hydroxyisobutyrate dehydrogenase (EC 1.1.1.31). Genes: mmsB (G3A56_22830, A0A7L5BP38)
  3-hydroxy-2-methylpropanoate + NAD(+) = 2-methyl-3-oxopropanoate + NADH + H(+) [RHEA:17681]
